RNA processing > RNA 3'-end processing > mRNA polyadenylation > Cleavage and Polyadenylation Specificity Factor (CPSF) complex
Fragaria vesca, MapMan bin assignment (PLAZA 5.0)

Identifier: 16.3.1.2
Parent bin: RNA processing > RNA 3'-end processing > mRNA polyadenylation
Child terms with annotated genes: RNA processing > RNA 3'-end processing > mRNA polyadenylation > Cleavage and Polyadenylation Specificity Factor (CPSF) complex > component CPSF160/Yhh1 (1); RNA processing > RNA 3'-end processing > mRNA polyadenylation > Cleavage and Polyadenylation Specificity Factor (CPSF) complex > phosphatase component Ssu72 (1); RNA processing > RNA 3'-end processing > mRNA polyadenylation > Cleavage and Polyadenylation Specificity Factor (CPSF) complex > component CPSF100/Ydh1 (1); RNA processing > RNA 3'-end processing > mRNA polyadenylation > Cleavage and Polyadenylation Specificity Factor (CPSF) complex > nuclease component CPSF73-I (2); RNA processing > RNA 3'-end processing > mRNA polyadenylation > Cleavage and Polyadenylation Specificity Factor (CPSF) complex > nuclease component CPSF73-II (1); RNA processing > RNA 3'-end processing > mRNA polyadenylation > Cleavage and Polyadenylation Specificity Factor (CPSF) complex > component CPSF30/Yth1 (1); RNA processing > RNA 3'-end processing > mRNA polyadenylation > Cleavage and Polyadenylation Specificity Factor (CPSF) complex > component Fip1 (1); RNA processing > RNA 3'-end processing > mRNA polyadenylation > Cleavage and Polyadenylation Specificity Factor (CPSF) complex > component Pfs2/FY (3); RNA processing > RNA 3'-end processing > mRNA polyadenylation > Cleavage and Polyadenylation Specificity Factor (CPSF) complex > ubiquitin ligase component PQT3/MPE1 (1); RNA processing > RNA 3'-end processing > mRNA polyadenylation > Cleavage and Polyadenylation Specificity Factor (CPSF) complex > component Symplekin/Pta1 (2)

RNA processing > RNA 3'-end processing > mRNA polyadenylation > Cleavage and Polyadenylation Specificity Factor (CPSF) complex > component CPSF160/Yhh1 (1):
- FvH4_7g28210

RNA processing > RNA 3'-end processing > mRNA polyadenylation > Cleavage and Polyadenylation Specificity Factor (CPSF) complex > phosphatase component Ssu72 (1):
FvH4_5g17750

RNA processing > RNA 3'-end processing > mRNA polyadenylation > Cleavage and Polyadenylation Specificity Factor (CPSF) complex > component CPSF100/Ydh1 (1):
FvH4_7g29660

RNA processing > RNA 3'-end processing > mRNA polyadenylation > Cleavage and Polyadenylation Specificity Factor (CPSF) complex > nuclease component CPSF73-I (2):
- FvH4_4g07000
- FvH4_5g28770

RNA processing > RNA 3'-end processing > mRNA polyadenylation > Cleavage and Polyadenylation Specificity Factor (CPSF) complex > nuclease component CPSF73-II (1):
FvH4_4g33520

RNA processing > RNA 3'-end processing > mRNA polyadenylation > Cleavage and Polyadenylation Specificity Factor (CPSF) complex > component CPSF30/Yth1 (1):
- FvH4_3g09980

RNA processing > RNA 3'-end processing > mRNA polyadenylation > Cleavage and Polyadenylation Specificity Factor (CPSF) complex > component Fip1 (1):
FvH4_1g01180

RNA processing > RNA 3'-end processing > mRNA polyadenylation > Cleavage and Polyadenylation Specificity Factor (CPSF) complex > component Pfs2/FY (3):
FvH4_7g02880, FvH4_5g25490, FvH4_5g25550

RNA processing > RNA 3'-end processing > mRNA polyadenylation > Cleavage and Polyadenylation Specificity Factor (CPSF) complex > ubiquitin ligase component PQT3/MPE1 (1):
FvH4_5g19330

RNA processing > RNA 3'-end processing > mRNA polyadenylation > Cleavage and Polyadenylation Specificity Factor (CPSF) complex > component Symplekin/Pta1 (2):
FvH4_5g33710, FvH4_6g11410
